Glycine, serine and threonine metabolism in Aliivibrio finisterrensis
Subsystem of Aliivibrio_finisterrensis_MAG_02_testmultiplegenomes (TheMEMOLab/SalmonMicrobialGenomeAtlas_SMGA), a genome-scale metabolic model of Aliivibrio finisterrensis. It holds 25 reactions and 44 genes.
The model file names no subsystems; reactions are grouped by the subsystem or pathway that their identifiers have in BiGG, VMH, KEGG or MetaCyc, so a group may be only a fragment of its pathway.

1. ATP L aspartate 4 phosphotransferase (R_rxn00337), EC 2.7.2.4
   ATP + L-Aspartate ⇌ ADP + 4-Phospho-L-aspartate  (cytosol)
   Genes: Aliivibrio_finisterrensis_MAG_02__testmultiplegenomes.RAST.CDS.3538 or (Aliivibrio_finisterrensis_MAG_02__testmultiplegenomes.RAST.CDS.2960 or Aliivibrio_finisterrensis_MAG_02__testmultiplegenomes.RAST.CDS.348 or Aliivibrio_finisterrensis_MAG_02__testmultiplegenomes.RAST.CDS.2140 or Aliivibrio_finisterrensis_MAG_02__testmultiplegenomes.RAST.CDS.4225 or Aliivibrio_finisterrensis_MAG_02__testmultiplegenomes.RAST.CDS.789 or Aliivibrio_finisterrensis_MAG_02__testmultiplegenomes.RAST.CDS.4357 or Aliivibrio_finisterrensis_MAG_02__testmultiplegenomes.RAST.CDS.509)

2. L Aspartate 4 semialdehyde NADP plus oxidoreductase phosphorylating (R_rxn01643), EC 1.2.1.11
   H+ + NADPH + 4-Phospho-L-aspartate → Phosphate + NADP+ + L-Aspartate 4-semialdehyde  (cytosol)
   Genes: Aliivibrio_finisterrensis_MAG_02__testmultiplegenomes.RAST.CDS.4672 or Aliivibrio_finisterrensis_MAG_02__testmultiplegenomes.RAST.CDS.2906 or Aliivibrio_finisterrensis_MAG_02__testmultiplegenomes.RAST.CDS.619

3. L Homoserine NAD plus oxidoreductase (R_rxn01301), EC 1.1.1.3
   NAD+ + L-Homoserine ⇌ H+ + NADH + L-Aspartate 4-semialdehyde  (cytosol)
   Genes: Aliivibrio_finisterrensis_MAG_02__testmultiplegenomes.RAST.CDS.348 or Aliivibrio_finisterrensis_MAG_02__testmultiplegenomes.RAST.CDS.2960 or Aliivibrio_finisterrensis_MAG_02__testmultiplegenomes.RAST.CDS.509 or Aliivibrio_finisterrensis_MAG_02__testmultiplegenomes.RAST.CDS.2140 or Aliivibrio_finisterrensis_MAG_02__testmultiplegenomes.RAST.CDS.789

4. L homoserine NADP plus oxidoreductase (R_rxn01302), EC 1.1.1.3
   NADP+ + L-Homoserine ⇌ H+ + NADPH + L-Aspartate 4-semialdehyde  (cytosol)
   Genes: Aliivibrio_finisterrensis_MAG_02__testmultiplegenomes.RAST.CDS.2140 or Aliivibrio_finisterrensis_MAG_02__testmultiplegenomes.RAST.CDS.789 or Aliivibrio_finisterrensis_MAG_02__testmultiplegenomes.RAST.CDS.509 or Aliivibrio_finisterrensis_MAG_02__testmultiplegenomes.RAST.CDS.2960 or Aliivibrio_finisterrensis_MAG_02__testmultiplegenomes.RAST.CDS.348

5. O phospho L serine phosphohydrolase (R_rxn00420), EC 3.1.3.3
   H2O + O-Phospho-L-serine → Phosphate + L-Serine  (cytosol)
   Genes: Aliivibrio_finisterrensis_MAG_02__testmultiplegenomes.RAST.CDS.3530

6. L serine ammonia lyase (R_rxn00165), EC 4.2.1.13, 4.3.1.17, 4.3.1.19
   L-Serine → Pyruvate + Ammonium  (cytosol)
   Genes: ((Aliivibrio_finisterrensis_MAG_02__testmultiplegenomes.RAST.CDS.4576 or Aliivibrio_finisterrensis_MAG_02__testmultiplegenomes.RAST.CDS.144 or Aliivibrio_finisterrensis_MAG_02__testmultiplegenomes.RAST.CDS.498) and (Aliivibrio_finisterrensis_MAG_02__testmultiplegenomes.RAST.CDS.498 or Aliivibrio_finisterrensis_MAG_02__testmultiplegenomes.RAST.CDS.144 or Aliivibrio_finisterrensis_MAG_02__testmultiplegenomes.RAST.CDS.4576)) or Aliivibrio_finisterrensis_MAG_02__testmultiplegenomes.RAST.CDS.4099

7. L Serine pyruvate aminotransferase (R_rxn00422), EC 2.6.1.51
   Pyruvate + L-Serine ⇌ L-Alanine + Hydroxypyruvate  (cytosol)
   Genes: Aliivibrio_finisterrensis_MAG_02__testmultiplegenomes.RAST.CDS.4224

8. 5 10 Methylenetetrahydrofolate glycine hydroxymethyltransferase (R_rxn00692), EC 2.1.2.1
   H2O + Glycine + 5,10-Methylenetetrahydrofolate ⇌ L-Serine + 5,6,7,8-Tetrahydrofolate  (cytosol)
   Genes: Aliivibrio_finisterrensis_MAG_02__testmultiplegenomes.RAST.CDS.3690 or Aliivibrio_finisterrensis_MAG_02__testmultiplegenomes.RAST.CDS.3001

9. L serine hydro lyase adding 1 C indol 3 ylglycerol 3 phosphate L tryptophan and glyceraldehyde 3 phosphate forming (R_rxn01964), EC 4.2.1.20
   L-Serine + C'-(3-Indolyl)-glycerol 3-phosphate → H2O + L-Tryptophan + Glyceraldehyde 3-phosphate  (cytosol)
   Genes: Aliivibrio_finisterrensis_MAG_02__testmultiplegenomes.RAST.CDS.2672 and Aliivibrio_finisterrensis_MAG_02__testmultiplegenomes.RAST.CDS.2673

10. S aminomethyldihydrolipoylprotein 6S tetrahydrofolate aminomethyltransferase ammonia forming (R_rxn06600), EC 2.1.2.10
   5,6,7,8-Tetrahydrofolate + S Aminomethyldihydrolipoylprotein → Ammonium + 5,10-Methylenetetrahydrofolate + Dihydrolipolprotein  (cytosol)
   Genes: Aliivibrio_finisterrensis_MAG_02__testmultiplegenomes.RAST.CDS.4996 and (Aliivibrio_finisterrensis_MAG_02__testmultiplegenomes.RAST.CDS.4994 or Aliivibrio_finisterrensis_MAG_02__testmultiplegenomes.RAST.CDS.2543)

11. dihydrolipoylprotein NAD plus oxidoreductase (R_rxn06493), EC 1.8.1.4
   NAD+ + Dihydrolipolprotein ⇌ H+ + NADH + Lipoylprotein  (cytosol)
   Genes: Aliivibrio_finisterrensis_MAG_02__testmultiplegenomes.RAST.CDS.1508 or Aliivibrio_finisterrensis_MAG_02__testmultiplegenomes.RAST.CDS.1831

12. glycine lipoylprotein oxidoreductase decarboxylating and acceptor aminomethylating (R_rxn06377), EC 1.4.4.2
   H+ + Glycine + Lipoylprotein → CO2 + S Aminomethyldihydrolipoylprotein  (cytosol)
   Genes: Aliivibrio_finisterrensis_MAG_02__testmultiplegenomes.RAST.CDS.109 or Aliivibrio_finisterrensis_MAG_02__testmultiplegenomes.RAST.CDS.4997

13. ATP R glycerate 3 phosphotransferase (R_rxn01102), EC 2.7.1.31
   ATP + glyc_R → H+ + ADP + 3-Phospho-D-glycerate  (cytosol)
   Genes: Aliivibrio_finisterrensis_MAG_02__testmultiplegenomes.RAST.CDS.3983 or Aliivibrio_finisterrensis_MAG_02__testmultiplegenomes.RAST.CDS.138

14. 3 Phospho D glycerate NAD plus 2 oxidoreductase (R_rxn01101), EC 1.1.1.95
   NAD+ + 3-Phospho-D-glycerate ⇌ H+ + NADH + 3-Phosphohydroxypyruvate  (cytosol)
   Genes: Aliivibrio_finisterrensis_MAG_02__testmultiplegenomes.RAST.CDS.2128

15. 3 Phosphoserine 2 oxoglutarate aminotransferase (R_rxn02914), EC 2.6.1.52
   2-Oxoglutarate + O-Phospho-L-serine ⇌ L-Glutamate + 3-Phosphohydroxypyruvate  (cytosol)
   Genes: Aliivibrio_finisterrensis_MAG_02__testmultiplegenomes.RAST.CDS.4035

16. ATP L homoserine O phosphotransferase (R_rxn01300), EC 2.7.1.39
   ATP + L-Homoserine → H+ + ADP + O-Phospho-L-homoserine  (cytosol)
   Genes: Aliivibrio_finisterrensis_MAG_02__testmultiplegenomes.RAST.CDS.2139

17. O phospho L homoserine phosphate lyase adding waterL threonine forming (R_rxn01069), EC 4.2.3.1, 4.2.99.2
   H2O + O-Phospho-L-homoserine → Phosphate + L-Threonine  (cytosol)
   Genes: Aliivibrio_finisterrensis_MAG_02__testmultiplegenomes.RAST.CDS.2138

18. L threonine acetaldehyde lyase glycine forming (R_rxn00541), EC 4.1.2.5
   L-Threonine ⇌ Acetaldehyde + Glycine  (cytosol)
   Genes: Aliivibrio_finisterrensis_MAG_02__testmultiplegenomes.RAST.CDS.1009

19. L Allothreonine acetaldehyde lyase (R_rxn04142), EC 4.1.2.48, 4.1.2.49, 4.1.2.5
   L-Allo-threonine ⇌ Acetaldehyde + Glycine  (cytosol)
   Genes: Aliivibrio_finisterrensis_MAG_02__testmultiplegenomes.RAST.CDS.1009

20. Acetyl CoA glycine C acetyltransferase (R_rxn00274), EC 2.3.1.29
   Acetyl-CoA + Glycine → CoA + L-2-Amino-3-oxobutanoate  (cytosol)
   Genes: Aliivibrio_finisterrensis_MAG_02__testmultiplegenomes.RAST.CDS.786

21. L threonine NAD plus oxidoreductase (R_rxn01068), EC 1.1.1.103
   NAD+ + L-Threonine ⇌ H+ + NADH + L-2-Amino-3-oxobutanoate  (cytosol)
   Genes: Aliivibrio_finisterrensis_MAG_02__testmultiplegenomes.RAST.CDS.1986 or Aliivibrio_finisterrensis_MAG_02__testmultiplegenomes.RAST.CDS.787

22. succinyl CoA glycine C succinyltransferase decarboxylating (R_rxn00599), EC 2.3.1.37
   H+ + Glycine + Succinyl-CoA → CO2 + 5-Amino-4-oxopentanoate + CoA  (cytosol)
   Genes: unknown gene

23. L threonine ammonia lyase 2 oxobutanoate forming (R_rxn00737), EC 4.3.1.19
   L-Threonine → Ammonium + 2-Oxobutanoate  (cytosol)
   Genes: Aliivibrio_finisterrensis_MAG_02__testmultiplegenomes.RAST.CDS.4099

24. aminoacetone oxygen oxidoreductasedeaminating (R_rxn01833), EC 1.4.3.21, 1.4.3.4
   H2O + O2 + Aminoacetone → Hydrogen peroxide + Ammonium + Methylglyoxal  (cytosol)
   Genes: Aliivibrio_finisterrensis_MAG_02__testmultiplegenomes.RAST.CDS.3614 or Aliivibrio_finisterrensis_MAG_02__testmultiplegenomes.RAST.CDS.2532

25. R08557 (R_rxn10770), EC 1.1.1.1
   NAD+ + Choline ⇌ H+ + NADH + Betaine aldehyde  (cytosol)
   Genes: Aliivibrio_finisterrensis_MAG_02__testmultiplegenomes.RAST.CDS.2194 or Aliivibrio_finisterrensis_MAG_02__testmultiplegenomes.RAST.CDS.217 or Aliivibrio_finisterrensis_MAG_02__testmultiplegenomes.RAST.CDS.5217 or Aliivibrio_finisterrensis_MAG_02__testmultiplegenomes.RAST.CDS.1814